# Predicted complex BTBD7-CACUL1-DGKQ-KBTBD4 and others
Organism: Homo sapiens
Complex Portal accession: CPX-22855

Components:
DGKQ (Diacylglycerol kinase theta, UniProt P52824)
CACUL1 (CDK2-associated and cullin domain-containing protein 1, UniProt Q86Y37)
TSEN15 (tRNA-splicing endonuclease subunit Sen15, UniProt Q8WW01)
KBTBD4 (Kelch repeat and BTB domain-containing protein 4, UniProt Q9NVX7)
BTBD7 (BTB/POZ domain-containing protein 7, UniProt Q9P203)
KLHL14 (Kelch-like protein 14, UniProt Q9P2G3)

hu.MAP: huMAP3_15245.1
Evidence: machine learning method evidence used in automatic assertion (ECO:0008004)